IMP biosynthesis via salvage pathway in Streptomyces griseoruber

Class: Purine metabolism. Proteins placed by automatic annotation (unreviewed entries).

Sub-pathway: IMP from hypoxanthine
Step 1 of 1: hypoxanthine phosphoribosyltransferase (EC 2.4.2.8). Genes: AQJ64_30160 (A0A101SRK5)
  IMP + diphosphate = hypoxanthine + 5-phospho-alpha-D-ribose 1-diphosphate [RHEA:17973]
  GMP + diphosphate = guanine + 5-phospho-alpha-D-ribose 1-diphosphate [RHEA:25424]
